Urea cycle in Bacteroides uniformis ERR2221281
Subsystem of AGORA2 Bacteroides uniformis ERR2221281, a genome-scale metabolic model of Bacteroides uniformis ERR2221281, version 2.01. It holds 3 reactions and 2 genes.

1. Acetylornithine deacetylase, reversible (ACODAr), EC 3.5.1.14, 3.5.1.16
   N(2)-acetyl-L-ornithine + Water <-> Acetate + Ornithine  (cytosol)
   Genes: ERR2221281.contigs.RAST.CDS.3267
   MetaNetX MNXR30607

2. N-acetyl-g-glutamyl-phosphate reductase (AGPR), EC 1.2.1.38
   2-acetamido-5-oxopentanoate + Nicotinamide adenine dinucleotide phosphate + hydrogenphosphate <-> N-acetyl-L-gamma-glutamyl phosphate(3-) + proton + Nicotinamide adenine dinucleotide phosphate - reduced  (cytosol)
   Genes: ERR2221281.contigs.RAST.CDS.2639
   MetaNetX MNXR571

3. L-Glutamate 5-Semialdehyde Dehydratase (Spontaneous) (G5SADs)
   L-Glutamate 5-semialdehyde -> 1-Pyrroline-5-carboxylate + Water + proton  (cytosol)
   Rhea 28237; KEGG R03314; MetaNetX MNXR99897